S-adenosylmethioninamine biosynthesis in Actinomycetospora corticicola

Class: Amine and polyamine biosynthesis. Proteins placed by automatic annotation (unreviewed entries).

Sub-pathway: S-adenosylmethioninamine from S-adenosyl-L-methionine
Step 1 of 1: adenosylmethionine decarboxylase (EC 4.1.1.50). Genes: speH (BJ983_005663, A0A7Y9J8X2)
  S-adenosyl-L-methionine + H(+) = S-adenosyl 3-(methylsulfanyl)propylamine + CO2 [RHEA:15981]
